Organism: Mycobacterium avium sub paratuberculosis K-10, genome GCF_000007865.1 (Actinomycetota); 13 of 15 orthologous groups of one pathway present.

- NuoB, NADH:ubiquinone oxidoreductase 20 kD subunit (chain B) or related Fe-S oxidoreductase (COG0377; EC 7.1.1.2): MAP_RS16435 (WP_003874821.1, 184 aa)
- NuoD, NADH:ubiquinone oxidoreductase 49 kD subunit (chain D) (COG0649; EC 7.1.1.2): MAP_RS16445 (WP_003874819.1, 441 aa)
- NuoK, NADH:ubiquinone oxidoreductase subunit 11 or 4L (chain K) (COG0713; EC 7.1.1.2): MAP_RS16480 (WP_003874812.1, 99 aa)
- NuoA, NADH:ubiquinone oxidoreductase subunit 3 (chain A) (COG0838; EC 7.1.1.2): MAP_RS16430 (WP_004571437.1, 125 aa)
- NuoJ, NADH:ubiquinone oxidoreductase subunit 6 (chain J) (COG0839; EC 7.1.1.2): MAP_RS16475 (WP_085978614.1, 262 aa)
- NuoC, NADH:ubiquinone oxidoreductase 27 kD subunit (chain C) (COG0852; EC 7.1.1.2): MAP_RS16440 (WP_003874820.1, 235 aa)
- NuoH, NADH:ubiquinone oxidoreductase subunit 1 (chain H) (COG1005; EC 7.1.1.2): MAP_RS16465 (WP_029244998.1, 420 aa)
- NuoN, NADH:ubiquinone oxidoreductase subunit 2 (chain N) (COG1007; EC 7.1.1.2): MAP_RS16495 (WP_004571444.1, 526 aa)
- NuoM, NADH:ubiquinone oxidoreductase subunit 4 (chain M) (COG1008; EC 7.1.1.2): MAP_RS16490 (WP_010949876.1, 522 aa)
- NuoL, Membrane H+-translocase/NADH:ubiquinone oxidoreductase subunit 5 (chain L)/Multisubunit Na+/H+ antiporter, MnhA subunit (COG1009; EC 7.1.1.2): MAP_RS16485 (WP_010949875.1, 628 aa)
- NuoI, Formate hydrogenlyase subunit 6/NADH:ubiquinone oxidoreductase 23 kD subunit (chain I) (COG1143; EC 7.1.1.2): MAP_RS00490 (WP_003874703.1, 175 aa), MAP_RS16470 (WP_003874814.1, 181 aa)
- NuoF, NADH:ubiquinone oxidoreductase, NADH-binding 51 kD subunit (chain F) (COG1894; EC 7.1.1.2): MAP_RS03775 (WP_003877262.1, 436 aa), MAP_RS16455 (WP_010949872.1, 453 aa)
- NuoE, NADH:ubiquinone oxidoreductase 24 kD subunit (chain E) (COG1905; EC 7.1.1.2): MAP_RS16450 (WP_004571438.1, 252 aa)
Not found in this genome: NuoG (COG1034), NDUFA12 (COG3761)

Pathway or system: NADH dehydrogenase.
